Target: Metap1d
Organism: Mus musculus (translated from human by orthology)
Identifier: Q9CPW9
Protein name: Methionine aminopeptidase 1D, mitochondrial

Regulation collected from pathway and interaction resources:
1. Ar (Androgen receptor) regulates transcription of Metap1d [HTRIdb; PMID 20610535]
2. Foxp3 (Forkhead box protein P3) regulates transcription of Metap1d [HTRIdb; PMID 20554955]